Pyridoxal 5'-phosphate salvage in Chromohalobacter beijerinckii

Class: Cofactor metabolism. Proteins placed by automatic annotation (unreviewed entries).

Sub-pathway: pyridoxal 5'-phosphate from pyridoxine 5'-phosphate
Step 1 of 1: pyridoxal 5'-phosphate synthase (EC 1.4.3.5). Genes: pdxH (BTW10_09805, A0A1Q8TCI5)
  pyridoxine 5'-phosphate + O2 = pyridoxal 5'-phosphate + H2O2 [RHEA:15149]
  pyridoxamine 5'-phosphate + O2 + H2O = pyridoxal 5'-phosphate + H2O2 + NH4(+) [RHEA:15817]
